Glycolysis in Plasmodium fragile

Class: Carbohydrate degradation. Proteins placed by automatic annotation (unreviewed entries).

Sub-pathway: D-glyceraldehyde 3-phosphate and glycerone phosphate from D-glucose
Step 1 of 4: hexokinase (EC 2.7.1.1). Genes: AK88_02265 (A0A0D9QMK9)
  a D-hexose + ATP = a D-hexose 6-phosphate + ADP + H(+) [RHEA:22740]
  D-fructose + ATP = D-fructose 6-phosphate + ADP + H(+) [RHEA:16125]
Step 2 of 4: glucose-6-phosphate isomerase (EC 5.3.1.9). Genes: pgi (AK88_01283, A0A0D9QTJ2)
  alpha-D-glucose 6-phosphate = beta-D-fructose 6-phosphate [RHEA:11816]
Step 3 of 4: 6-phosphofructokinase (EC 2.7.1.11); diphosphate--fructose-6-phosphate 1-phosphotransferase (EC 2.7.1.90). Genes: AK88_01730 (A0A0D9QNJ8)
  beta-D-fructose 6-phosphate + ATP = beta-D-fructose 1,6-bisphosphate + ADP + H(+) [RHEA:16109]
  beta-D-fructose 6-phosphate + diphosphate = beta-D-fructose 1,6-bisphosphate + phosphate + H(+) [RHEA:13613]
Step 4 of 4: fructose-bisphosphate aldolase (EC 4.1.2.13). Genes: AK88_02648 (A0A0D9QLD1)
  beta-D-fructose 1,6-bisphosphate = D-glyceraldehyde 3-phosphate + dihydroxyacetone phosphate [RHEA:14729]

Sub-pathway: D-glyceraldehyde 3-phosphate from glycerone phosphate
Step 1 of 1: triose-phosphate isomerase (EC 5.3.1.1). Genes: AK88_02599 (A0A0D9QL10), AK88_03274 (A0A0D9QN34)
  D-glyceraldehyde 3-phosphate = dihydroxyacetone phosphate [RHEA:18585]

Sub-pathway: pyruvate from D-glyceraldehyde 3-phosphate
Step 1 of 5: glyceraldehyde-3-phosphate dehydrogenase (phosphorylating) (EC 1.2.1.12); glyceraldehyde-3-phosphate dehydrogenase (NAD(P)(+)) (phosphorylating) (EC 1.2.1.59). Genes: B0F3R4, AK88_04011 (A0A0D9QHD4)
  D-glyceraldehyde 3-phosphate + phosphate + NAD(+) = (2R)-3-phospho-glyceroyl phosphate + NADH + H(+) [RHEA:10300]
Step 2 of 5: phosphoglycerate kinase (EC 2.7.2.3). Genes: AK88_01656 (A0A0D9QSJ8)
  (2R)-3-phosphoglycerate + ATP = (2R)-3-phospho-glyceroyl phosphate + ADP [RHEA:14801]
Step 4 of 5: phosphopyruvate hydratase (EC 4.2.1.11). Genes: AK88_04138 (A0A0D9QGW4)
  (2R)-2-phosphoglycerate = phosphoenolpyruvate + H2O [RHEA:10164]
Step 5 of 5: pyruvate kinase (EC 2.7.1.40). Genes: AK88_04581 (A0A0D9QFF1)
  pyruvate + ATP = phosphoenolpyruvate + ADP + H(+) [RHEA:18157]

Not placed at a step:
Other members. Genes: AK88_03787 (A0A0D9QLK9), AK88_00027 (A0A0D9QT07)
